Organism: Solanum tuberosum
Source: MapMan bin assignment (PLAZA 5.0)

Genes assigned to this bin (1):
- LOC102596617 (non-canonical poly(A) RNA polymerase PAPD5)

MapMan bin: RNA processing > RNA surveillance > exosome complex > associated co-factor activities > poly(A) RNA polymerase (TRF4)
Identifier: 16.4.1.2.5
Parent bin: RNA processing > RNA surveillance > exosome complex > associated co-factor activities
